L-phenylalanine biosynthesis in Asparagus officinalis

Class: Amino-acid biosynthesis. Proteins placed by automatic annotation (unreviewed entries).

Sub-pathway: L-phenylalanine from L-arogenate
Step 1 of 1: arogenate dehydratase (EC 4.2.1.91). Genes: A4U43_C05F4510 (A0A5P1EPB4), A4U43_C03F11830 (A0A5P1F987)
  L-arogenate + H(+) = L-phenylalanine + CO2 + H2O [RHEA:12536]

Sub-pathway: phenylpyruvate from prephenate
Step 1 of 1: prephenate dehydratase (EC 4.2.1.51); arogenate dehydratase (EC 4.2.1.91). Genes: A4U43_C05F4480 (A0A5P1EQC1)
  prephenate + H(+) = 3-phenylpyruvate + CO2 + H2O [RHEA:21648]
  L-arogenate + H(+) = L-phenylalanine + CO2 + H2O [RHEA:12536]
